A KEGG organism pathway
Organism: Exiguobacterium marinum (Prokaryotes > Bacteria > Bacilli > Exiguobacterium)
Genes are placed on KEGG's reference pathway by orthology. The organism may not use every step.

## Reactions
  Chloroacetic acid => Glycolate. Chloroacetic acid + H2O <=> Glycolate + Hydrochloric acid (R05287, EC 3.8.1.2). Catalysed by 2-haloacid dehalogenase: PTI97_11685, PTI97_13065.
  4-Chlorocatechol => 5-Chloro-2-hydroxymuconic semialdehyde. 4-Chlorocatechol + Oxygen <=> 5-Chloro-2-hydroxymuconic semialdehyde (R05406, EC 1.13.11.2). Catalysed by catechol 2,3-dioxygenase: PTI97_00740.

Name of this pathway: Chlorocyclohexane and chlorobenzene degradation - Exiguobacterium marinum
KEGG pathway emm00361
Class: Metabolism > Xenobiotics biodegradation and metabolism
